Photobacterium_phosphoreum_A12_bc58__testmultiplegenomes.RAST.fbamodel (TheMEMOLab/SalmonMicrobialGenomeAtlas_SMGA): Reactions with no subsystem (part 1 of 4)
Organism: Photobacterium phosphoreum
324 reactions and 318 genes.

- FADH2 + Ubiquinone-8 → FAD + H+ + Ubiquinol-8 in the cytosol_0. succinate dehyrdogenase, encoded by Photobacterium_phosphoreum_A12_bc58__testmultiplegenomes.RAST.CDS.1665 or Photobacterium_phosphoreum_A12_bc58__testmultiplegenomes.RAST.CDS.1666.
- L-Lactate + Ubiquinone-8 → Pyruvate + Ubiquinol-8 in the cytosol_0. lactate oxidation (EC 1.1.2.3), encoded by Photobacterium_phosphoreum_A12_bc58__testmultiplegenomes.RAST.CDS.2382.
- Pyruvate + UTP → UDP + Phosphoenolpyruvate + H+ in the cytosol_0. UTP pyruvate 2 O phosphotransferase (EC 2.7.1.40), encoded by Photobacterium_phosphoreum_A12_bc58__testmultiplegenomes.RAST.CDS.1861 or Photobacterium_phosphoreum_A12_bc58__testmultiplegenomes.RAST.CDS.3949 or Photobacterium_phosphoreum_A12_bc58__testmultiplegenomes.RAST.CDS.1003.
- Pyruvate + CTP → Phosphoenolpyruvate + H+ + CDP in the cytosol_0. CTP pyruvate 2 O phosphotransferase (EC 2.7.1.40), encoded by Photobacterium_phosphoreum_A12_bc58__testmultiplegenomes.RAST.CDS.1861 or Photobacterium_phosphoreum_A12_bc58__testmultiplegenomes.RAST.CDS.3949 or Photobacterium_phosphoreum_A12_bc58__testmultiplegenomes.RAST.CDS.1003.
- CDP + glutaredoxin (reduced) ⇌ H2O + dCDP + glutaredoxin (oxidized) in the cytosol_0. ribonucleoside-diphosphate reductase (CDP) (glutaredoxin), encoded by Photobacterium_phosphoreum_A12_bc58__testmultiplegenomes.RAST.CDS.1874.
- ADP + glutaredoxin (reduced) ⇌ H2O + dADP + glutaredoxin (oxidized) in the cytosol_0. ribonucleoside-diphosphate reductase (ADP) (glutaredoxin), encoded by Photobacterium_phosphoreum_A12_bc58__testmultiplegenomes.RAST.CDS.1874.
- H+ + dATP + GMP ⇌ GDP + dADP in the cytosol_0. guanylate kinase (GMP:dATP), encoded by Photobacterium_phosphoreum_A12_bc58__testmultiplegenomes.RAST.CDS.464.
- UDP + glutaredoxin (reduced) ⇌ H2O + dUDP + glutaredoxin (oxidized) in the cytosol_0. ribonucleoside-diphosphate reductase (UDP) (glutaredoxin), encoded by Photobacterium_phosphoreum_A12_bc58__testmultiplegenomes.RAST.CDS.1874.
- 3-phosphoadenylylsulfate + glutaredoxin (reduced) ⇌ Adenosine 3-5-bisphosphate + H+ + Sulfite + glutaredoxin (oxidized) in the cytosol_0. phosphoadenylyl-sulfate reductase (glutaredoxin) (EC 1.8.4.8), encoded by Photobacterium_phosphoreum_A12_bc58__testmultiplegenomes.RAST.CDS.1874.
- H2O + Adenosine 3-5-bisphosphate → Phosphate + AMP in the cytosol_0. Adenosine 3 5 bisphosphate 3 phosphohydrolase (EC 3.1.3.7), encoded by Photobacterium_phosphoreum_A12_bc58__testmultiplegenomes.RAST.CDS.943 or Photobacterium_phosphoreum_A12_bc58__testmultiplegenomes.RAST.CDS.790 or Photobacterium_phosphoreum_A12_bc58__testmultiplegenomes.RAST.CDS.791 or Photobacterium_phosphoreum_A12_bc58__testmultiplegenomes.RAST.CDS.792.
- D-glucose-6-phosphate ⇌ D-fructose-6-phosphate in the cytosol_0. D glucose 6 phosphate aldose ketose isomerase (EC 5.3.1.9), encoded by Photobacterium_phosphoreum_A12_bc58__testmultiplegenomes.RAST.CDS.911 or Photobacterium_phosphoreum_A12_bc58__testmultiplegenomes.RAST.CDS.912.
- D-mannose-6-phosphate ⇌ D-fructose-6-phosphate in the cytosol_0. D mannose 6 phosphate aldose ketose isomerase (EC 5.3.1.8), encoded by Photobacterium_phosphoreum_A12_bc58__testmultiplegenomes.RAST.CDS.3193 or Photobacterium_phosphoreum_A12_bc58__testmultiplegenomes.RAST.CDS.3174.
- NAD + 3-Hydroxyisobutyrate ⇌ NADH + H+ + 3-Oxo-2-methylpropanoate in the cytosol_0. 3-Hydroxy-2-methylpropanoate:NAD+ oxidoreductase (EC 1.1.1.31), encoded by Photobacterium_phosphoreum_A12_bc58__testmultiplegenomes.RAST.CDS.1549 or Photobacterium_phosphoreum_A12_bc58__testmultiplegenomes.RAST.CDS.1547 or Photobacterium_phosphoreum_A12_bc58__testmultiplegenomes.RAST.CDS.1548 or Photobacterium_phosphoreum_A12_bc58__testmultiplegenomes.RAST.CDS.599.
- NAD + Dihydrolipoamide ⇌ NADH + H+ + Lipoamide in the cytosol_0. Dihydrolipoamide:NAD+ oxidoreductase (EC 1.8.1.4), encoded by Photobacterium_phosphoreum_A12_bc58__testmultiplegenomes.RAST.CDS.171.
- NADP + H+ + Reducedferredoxin → NADPH + Oxidizedferredoxin in the cytosol_0. Ferredoxin:NADP+ oxidoreductase (EC 1.18.1.2), encoded by Photobacterium_phosphoreum_A12_bc58__testmultiplegenomes.RAST.CDS.411.
- 2 H+ + 2 Reducedferredoxin ⇌ 2 Oxidizedferredoxin + H2 in the cytosol_0. hydrogen ferredoxin oxidoreductase (EC 1.12.7.2, 1.12.99.-), encoded by (Photobacterium_phosphoreum_A12_bc58__testmultiplegenomes.RAST.CDS.682 or Photobacterium_phosphoreum_A12_bc58__testmultiplegenomes.RAST.CDS.681) or Photobacterium_phosphoreum_A12_bc58__testmultiplegenomes.RAST.CDS.297 or (Photobacterium_phosphoreum_A12_bc58__testmultiplegenomes.RAST.CDS.1182 or Photobacterium_phosphoreum_A12_bc58__testmultiplegenomes.RAST.CDS.1181) or Photobacterium_phosphoreum_A12_bc58__testmultiplegenomes.RAST.CDS.1180 or Photobacterium_phosphoreum_A12_bc58__testmultiplegenomes.RAST.CDS.2602.
- 24 UDP-glucose + Palmitoyllipoteichoic acid (n=24), linked, unsubstituted ⇌ 24 UDP + Palmitoyllipoteichoic acid (n=24), linked, glucose substituted in the cytosol_0. palmitoyl-lipoteichoic acid synthesis (n=24), linked, glucose substituted (EC 2.4.1.52), encoded by Photobacterium_phosphoreum_A12_bc58__testmultiplegenomes.RAST.CDS.433.
- ATP + CoA + fa6 → PPi + AMP + fa6coa in the cytosol_0. FACOAL160(ISO) (EC 6.2.1.3), encoded by Photobacterium_phosphoreum_A12_bc58__testmultiplegenomes.RAST.CDS.4154 or Photobacterium_phosphoreum_A12_bc58__testmultiplegenomes.RAST.CDS.999 or Photobacterium_phosphoreum_A12_bc58__testmultiplegenomes.RAST.CDS.1691 or Photobacterium_phosphoreum_A12_bc58__testmultiplegenomes.RAST.CDS.1692.
- Glycerol-3-phosphate + fa6coa → CoA + 1-isohexadecanoyl-sn-glycerol 3-phosphate in the cytosol_0. isohexadecanoyl-glycerol-3-phosphate O-acyltransferase (EC 2.3.1.15), encoded by Photobacterium_phosphoreum_A12_bc58__testmultiplegenomes.RAST.CDS.495.
- CoA + Myristoyl-ACP ⇌ Myristoyl-CoA + ACP in the cytosol_0. Acyl carrier protein acetyltransferase, encoded by Photobacterium_phosphoreum_A12_bc58__testmultiplegenomes.RAST.CDS.2883.
- H2O + Myristoyl-CoA → CoA + H+ + Myristic acid in the cytosol_0. myristoyl CoA hydrolase (EC 3.1.2.2), encoded by Photobacterium_phosphoreum_A12_bc58__testmultiplegenomes.RAST.CDS.1566.
- H2O + 2-Acyl-sn-glycero-3-phosphoethanolamine tetradecanoyl ⇌ H+ + Glycerophosphoethanolamine + Myristic acid in the cytosol_0. Lysophospholipase L2 (2-acylglycerophosphoethanolamine, n-C14:0) (EC 3.1.1.5), encoded by Photobacterium_phosphoreum_A12_bc58__testmultiplegenomes.RAST.CDS.4333 or Photobacterium_phosphoreum_A12_bc58__testmultiplegenomes.RAST.CDS.525 or Photobacterium_phosphoreum_A12_bc58__testmultiplegenomes.RAST.CDS.4334.
- H2O + 1-Acyl-sn-glycero-3-phosphoethanolamine hexadec-9-enoyl ⇌ H+ + Glycerophosphoethanolamine + hexadecenoate in the cytosol_0. Lysophospholipase L1 (2-acylglycerophosphoethanolamine, n-C16:1) (periplasm) (EC 3.1.1.5), encoded by Photobacterium_phosphoreum_A12_bc58__testmultiplegenomes.RAST.CDS.4333 or Photobacterium_phosphoreum_A12_bc58__testmultiplegenomes.RAST.CDS.525 or Photobacterium_phosphoreum_A12_bc58__testmultiplegenomes.RAST.CDS.4334.
- H2O + 2-Acyl-sn-glycero-3-phosphoethanolamine dodecanoyl ⇌ H+ + Glycerophosphoethanolamine + ddca in the cytosol_0. Lysophospholipase L2 (2-acylglycerophosphoethanolamine, n-C12:0) (EC 3.1.1.5), encoded by Photobacterium_phosphoreum_A12_bc58__testmultiplegenomes.RAST.CDS.525 or Photobacterium_phosphoreum_A12_bc58__testmultiplegenomes.RAST.CDS.4333 or Photobacterium_phosphoreum_A12_bc58__testmultiplegenomes.RAST.CDS.4334.
- H2O + 2-Acyl-sn-glycero-3-phosphoethanolamine (n-C16:0) ⇌ H+ + Palmitate + Glycerophosphoethanolamine in the cytosol_0. Lysophospholipase L2 (2-acylglycerophosphoethanolamine, n-C16:0) (EC 3.1.1.5), encoded by Photobacterium_phosphoreum_A12_bc58__testmultiplegenomes.RAST.CDS.4333 or Photobacterium_phosphoreum_A12_bc58__testmultiplegenomes.RAST.CDS.525 or Photobacterium_phosphoreum_A12_bc58__testmultiplegenomes.RAST.CDS.4334.
- H2O + 1-hexadecanoyl-sn-glycerol 3-phosphate ⇌ 2 H+ + Glycerol-3-phosphate + Palmitate in the cytosol_0. Lysophospholipase L1 (2-acylglycerophosphotidate, n-C16:0) (periplasm) (EC 3.1.1.5), encoded by Photobacterium_phosphoreum_A12_bc58__testmultiplegenomes.RAST.CDS.525 or Photobacterium_phosphoreum_A12_bc58__testmultiplegenomes.RAST.CDS.4333 or Photobacterium_phosphoreum_A12_bc58__testmultiplegenomes.RAST.CDS.4334.
- Glycerol-3-phosphate + Menaquinone 8 → Glycerone-phosphate + Menaquinol 8 in the cytosol_0. glycerol-3-phosphate dehydrogenase (menaquinone-8) (EC 1.1.99.5), encoded by Photobacterium_phosphoreum_A12_bc58__testmultiplegenomes.RAST.CDS.499 or ((Photobacterium_phosphoreum_A12_bc58__testmultiplegenomes.RAST.CDS.2760 or Photobacterium_phosphoreum_A12_bc58__testmultiplegenomes.RAST.CDS.2759) and Photobacterium_phosphoreum_A12_bc58__testmultiplegenomes.RAST.CDS.2761).
- H2O + Glycerone-phosphate → Phosphate + Glycerone in the cytosol_0. Glycerone phosphate phosphohydrolase (alkaline optimum) (EC 3.1.3.1, 3.1.3.2), encoded by Photobacterium_phosphoreum_A12_bc58__testmultiplegenomes.RAST.CDS.2003.
- Fumarate + Menaquinol 8 ⇌ Succinate + Menaquinone 8 in the cytosol_0. fumarate reductase (EC 1.3.99.1), encoded by Photobacterium_phosphoreum_A12_bc58__testmultiplegenomes.RAST.CDS.871 and Photobacterium_phosphoreum_A12_bc58__testmultiplegenomes.RAST.CDS.1665 and Photobacterium_phosphoreum_A12_bc58__testmultiplegenomes.RAST.CDS.1666 and Photobacterium_phosphoreum_A12_bc58__testmultiplegenomes.RAST.CDS.872.
- Fumarate + 2-Demethylmenaquinol 8 ⇌ Succinate + 2-Demethylmenaquinone 8 in the cytosol_0. fumarate reductase (EC 1.3.99.1), encoded by Photobacterium_phosphoreum_A12_bc58__testmultiplegenomes.RAST.CDS.872 and Photobacterium_phosphoreum_A12_bc58__testmultiplegenomes.RAST.CDS.871 and Photobacterium_phosphoreum_A12_bc58__testmultiplegenomes.RAST.CDS.1665 and Photobacterium_phosphoreum_A12_bc58__testmultiplegenomes.RAST.CDS.1666.
- 3 Fumarate + ProtoporphyrinogenIX ⇌ 3 Succinate + Protoporphyrin in the cytosol_0. protoporphyrinogen oxidase (anaerobic) (EC 1.3.3.4), encoded by Photobacterium_phosphoreum_A12_bc58__testmultiplegenomes.RAST.CDS.596.
- Succinate + H+ + Cystathionine ⇌ L-Cysteine + O-Succinyl-L-homoserine in the cytosol_0. O-Succinyl-L-homoserine succinate-lyase (adding cysteine) (EC 2.5.1.48), encoded by Photobacterium_phosphoreum_A12_bc58__testmultiplegenomes.RAST.CDS.392.
- H2O + Gly-Cys ⇌ Glycine + L-Cysteine in the cytosol_0. Gly-Cys aminopeptidase (EC 3.4.11.2), encoded by Photobacterium_phosphoreum_A12_bc58__testmultiplegenomes.RAST.CDS.3368 or Photobacterium_phosphoreum_A12_bc58__testmultiplegenomes.RAST.CDS.2347 or (Photobacterium_phosphoreum_A12_bc58__testmultiplegenomes.RAST.CDS.3973 or Photobacterium_phosphoreum_A12_bc58__testmultiplegenomes.RAST.CDS.1055 or Photobacterium_phosphoreum_A12_bc58__testmultiplegenomes.RAST.CDS.1056) or (Photobacterium_phosphoreum_A12_bc58__testmultiplegenomes.RAST.CDS.1328 or Photobacterium_phosphoreum_A12_bc58__testmultiplegenomes.RAST.CDS.1330 or Photobacterium_phosphoreum_A12_bc58__testmultiplegenomes.RAST.CDS.1329 or Photobacterium_phosphoreum_A12_bc58__testmultiplegenomes.RAST.CDS.1327).
- H2O + gly-asp-L ⇌ Glycine + L-Aspartate in the cytosol_0. aminopeptidase (EC 3.4.13.18), encoded by Photobacterium_phosphoreum_A12_bc58__testmultiplegenomes.RAST.CDS.3368 or Photobacterium_phosphoreum_A12_bc58__testmultiplegenomes.RAST.CDS.2347 or (Photobacterium_phosphoreum_A12_bc58__testmultiplegenomes.RAST.CDS.3973 or Photobacterium_phosphoreum_A12_bc58__testmultiplegenomes.RAST.CDS.1055 or Photobacterium_phosphoreum_A12_bc58__testmultiplegenomes.RAST.CDS.1056) or (Photobacterium_phosphoreum_A12_bc58__testmultiplegenomes.RAST.CDS.1329 or Photobacterium_phosphoreum_A12_bc58__testmultiplegenomes.RAST.CDS.1330 or Photobacterium_phosphoreum_A12_bc58__testmultiplegenomes.RAST.CDS.1327 or Photobacterium_phosphoreum_A12_bc58__testmultiplegenomes.RAST.CDS.1328).
- H2O + Gly-Phe ⇌ Glycine + L-Phenylalanine in the cytosol_0. Gly-Phe aminopeptidase (EC 3.4.11.2), encoded by Photobacterium_phosphoreum_A12_bc58__testmultiplegenomes.RAST.CDS.3368 or Photobacterium_phosphoreum_A12_bc58__testmultiplegenomes.RAST.CDS.2347 or (Photobacterium_phosphoreum_A12_bc58__testmultiplegenomes.RAST.CDS.1056 or Photobacterium_phosphoreum_A12_bc58__testmultiplegenomes.RAST.CDS.1055 or Photobacterium_phosphoreum_A12_bc58__testmultiplegenomes.RAST.CDS.3973) or (Photobacterium_phosphoreum_A12_bc58__testmultiplegenomes.RAST.CDS.1330 or Photobacterium_phosphoreum_A12_bc58__testmultiplegenomes.RAST.CDS.1329 or Photobacterium_phosphoreum_A12_bc58__testmultiplegenomes.RAST.CDS.1327 or Photobacterium_phosphoreum_A12_bc58__testmultiplegenomes.RAST.CDS.1328).
- H2O + L-alanylglycine ⇌ Glycine + L-Alanine in the cytosol_0. aminopeptidase (EC 3.4.13.18), encoded by Photobacterium_phosphoreum_A12_bc58__testmultiplegenomes.RAST.CDS.3368 or Photobacterium_phosphoreum_A12_bc58__testmultiplegenomes.RAST.CDS.2347 or (Photobacterium_phosphoreum_A12_bc58__testmultiplegenomes.RAST.CDS.3973 or Photobacterium_phosphoreum_A12_bc58__testmultiplegenomes.RAST.CDS.1056 or Photobacterium_phosphoreum_A12_bc58__testmultiplegenomes.RAST.CDS.1055) or (Photobacterium_phosphoreum_A12_bc58__testmultiplegenomes.RAST.CDS.1328 or Photobacterium_phosphoreum_A12_bc58__testmultiplegenomes.RAST.CDS.1327 or Photobacterium_phosphoreum_A12_bc58__testmultiplegenomes.RAST.CDS.1329 or Photobacterium_phosphoreum_A12_bc58__testmultiplegenomes.RAST.CDS.1330).
- H2O + Gly-Tyr ⇌ Glycine + L-Tyrosine in the cytosol_0. Gly-Try aminopeptidase (EC 3.4.11.2), encoded by Photobacterium_phosphoreum_A12_bc58__testmultiplegenomes.RAST.CDS.3368 or Photobacterium_phosphoreum_A12_bc58__testmultiplegenomes.RAST.CDS.2347 or (Photobacterium_phosphoreum_A12_bc58__testmultiplegenomes.RAST.CDS.3973 or Photobacterium_phosphoreum_A12_bc58__testmultiplegenomes.RAST.CDS.1056 or Photobacterium_phosphoreum_A12_bc58__testmultiplegenomes.RAST.CDS.1055) or (Photobacterium_phosphoreum_A12_bc58__testmultiplegenomes.RAST.CDS.1328 or Photobacterium_phosphoreum_A12_bc58__testmultiplegenomes.RAST.CDS.1327 or Photobacterium_phosphoreum_A12_bc58__testmultiplegenomes.RAST.CDS.1330 or Photobacterium_phosphoreum_A12_bc58__testmultiplegenomes.RAST.CDS.1329).
- H2O + Gly-Gln ⇌ Glycine + L-Glutamine in the cytosol_0. aminopeptidase (EC 3.4.13.18), encoded by Photobacterium_phosphoreum_A12_bc58__testmultiplegenomes.RAST.CDS.3368 or Photobacterium_phosphoreum_A12_bc58__testmultiplegenomes.RAST.CDS.2347 or (Photobacterium_phosphoreum_A12_bc58__testmultiplegenomes.RAST.CDS.1056 or Photobacterium_phosphoreum_A12_bc58__testmultiplegenomes.RAST.CDS.1055 or Photobacterium_phosphoreum_A12_bc58__testmultiplegenomes.RAST.CDS.3973) or (Photobacterium_phosphoreum_A12_bc58__testmultiplegenomes.RAST.CDS.1328 or Photobacterium_phosphoreum_A12_bc58__testmultiplegenomes.RAST.CDS.1330 or Photobacterium_phosphoreum_A12_bc58__testmultiplegenomes.RAST.CDS.1329 or Photobacterium_phosphoreum_A12_bc58__testmultiplegenomes.RAST.CDS.1327).
- H2O + gly-glu-L ⇌ L-Glutamate + Glycine in the cytosol_0. methionyl aminopeptidase, encoded by Photobacterium_phosphoreum_A12_bc58__testmultiplegenomes.RAST.CDS.3368 or Photobacterium_phosphoreum_A12_bc58__testmultiplegenomes.RAST.CDS.2347 or (Photobacterium_phosphoreum_A12_bc58__testmultiplegenomes.RAST.CDS.3973 or Photobacterium_phosphoreum_A12_bc58__testmultiplegenomes.RAST.CDS.1055 or Photobacterium_phosphoreum_A12_bc58__testmultiplegenomes.RAST.CDS.1056) or (Photobacterium_phosphoreum_A12_bc58__testmultiplegenomes.RAST.CDS.1327 or Photobacterium_phosphoreum_A12_bc58__testmultiplegenomes.RAST.CDS.1330 or Photobacterium_phosphoreum_A12_bc58__testmultiplegenomes.RAST.CDS.1329 or Photobacterium_phosphoreum_A12_bc58__testmultiplegenomes.RAST.CDS.1328).
- ATP + L-Glutamate + 10-Formyltetrahydrofolate → ADP + Phosphate + H+ + 10-Formyl-THF-L-glutamate in the cytosol_0. 10-Formyltetrahydrofolate:L-glutamate ligase (ADP-forming) (EC 6.3.2.12, 6.3.2.17), encoded by Photobacterium_phosphoreum_A12_bc58__testmultiplegenomes.RAST.CDS.3092 and Photobacterium_phosphoreum_A12_bc58__testmultiplegenomes.RAST.CDS.3092.
- H2O + ala-L-glu-L ⇌ L-Glutamate + L-Alanine in the cytosol_0. methionyl aminopeptidase, encoded by Photobacterium_phosphoreum_A12_bc58__testmultiplegenomes.RAST.CDS.3368 or Photobacterium_phosphoreum_A12_bc58__testmultiplegenomes.RAST.CDS.2347 or (Photobacterium_phosphoreum_A12_bc58__testmultiplegenomes.RAST.CDS.1056 or Photobacterium_phosphoreum_A12_bc58__testmultiplegenomes.RAST.CDS.1055 or Photobacterium_phosphoreum_A12_bc58__testmultiplegenomes.RAST.CDS.3973) or (Photobacterium_phosphoreum_A12_bc58__testmultiplegenomes.RAST.CDS.1328 or Photobacterium_phosphoreum_A12_bc58__testmultiplegenomes.RAST.CDS.1329 or Photobacterium_phosphoreum_A12_bc58__testmultiplegenomes.RAST.CDS.1330 or Photobacterium_phosphoreum_A12_bc58__testmultiplegenomes.RAST.CDS.1327).
- L-Glutamate + H+ + L-3-Cyanoalanine → H2O + CO2 + gamma-Glutamyl-3-aminopropiononitrile in the cytosol_0. gamma glutamyltranspeptidase family protein (EC 2.3.2.2), encoded by Photobacterium_phosphoreum_A12_bc58__testmultiplegenomes.RAST.CDS.742.
- 0.184355 L-Proline + 0.00280616 FMN + 0.135407 GTP + 0.00280616 10-Formyltetrahydrofolate + 0.0311453 Phosphatidylglycerol dioctadecanoyl + 0.00280616 Co2+ + 0.427934 L-Alanine + 0.00280616 UDP-N-acetylglucosamine + 0.00280616 FAD + 0.00280616 GSH + 0.00280616 BIOT + 0.00280616 5-Methyltetrahydrofolate + RNA transcription + 0.00280616 Cu2+ + 0.00280616 Siroheme + 0.00280616 Fe2+ + 0.241799 L-Isoleucine + 0.375389 L-Leucine + 0.00280616 Riboflavin + 0.00280616 NAD + 0.50987 Glycine + DNA replication + 0.120677 L-Tyrosine + 0.219088 L-Glutamate + 0.00280616 Calomide + 0.00280616 Mg + 0.00280616 Sulfate + 0.0127218 dGTP + 0.00280616 Putrescine + 0.019323 TTP + 0.0127218 dCTP + 0.00280616 Tetrahydrofolate + 0.285438 L-Lysine + 0.00280616 Ubiquinone-8 + 35.5403 H2O + Protein biosynthesis + 0.00280616 ACP + 0.00280616 Heme + 0.200831 L-Aspartate + 0.0761465 L-Cysteine + 0.00280616 Spermidine + 0.00280616 K+ + 0.0250106 Bactoprenyl diphosphate + 0.00280616 S-Adenosyl-L-methionine + 0.211073 L-Threonine + 0.0311453 phosphatidylethanolamine dioctadecanoyl + 0.00280616 Pyridoxal phosphate + 0.0908319 UTP + 0.00280616 Cl- + 0.019323 dATP + 0.0841036 CTP + 0.246697 L-Arginine + 0.00280616 Zn2+ + 0.00280616 2-Demethylmenaquinone 8 + 0.200831 L-Asparagine + 0.00280616 Mn2+ + 40.1102 ATP + 0.0250106 Peptidoglycan polymer (n subunits) + 0.127801 L-Methionine + 0.0311453 Stearoylcardiolipin (B. subtilis) + 0.219088 L-Glutamine + 0.0792636 L-Histidine + 0.00280616 NADP + 0.00280616 fe3 + 0.00280616 Menaquinone 8 + 0.154519 L-Phenylalanine + 0.0472019 L-Tryptophan + 0.00280616 TPP + 0.00280616 Ca2+ + 0.352233 L-Valine + 0.179456 L-Serine + 0.0250106 core oligosaccharide lipid A + 0.00280616 CoA → 39.9972 Phosphate + 0.0250106 Peptidoglycan polymer (n-1 subunits) + 40 ADP + Biomass + 0.00280616 Dimethylbenzimidazole + 40 H+ + 0.484608 PPi + 0.00280616 Cobinamide + 0.00280616 apo-ACP in the cytosol_0. GramNegativeBiomass auto biomass, no gene assigned.
- Undecaprenyl-diphospho-N-acetylmuramoyl--N-acetylglucosamine-L-ala-D-glu-meso-2-6-diaminopimeloyl-D-ala-D-ala + Peptidoglycan polymer (n-1 subunits) ⇌ Bactoprenyl diphosphate + Peptidoglycan polymer (n subunits) in the cytosol_0. Peptidoglycan subunit synthesis, encoded by Photobacterium_phosphoreum_A12_bc58__testmultiplegenomes.RAST.CDS.140 or Photobacterium_phosphoreum_A12_bc58__testmultiplegenomes.RAST.CDS.4177 or Photobacterium_phosphoreum_A12_bc58__testmultiplegenomes.RAST.CDS.379 or Photobacterium_phosphoreum_A12_bc58__testmultiplegenomes.RAST.CDS.139.
- H2O + ala-L-Thr-L ⇌ L-Alanine + L-Threonine in the cytosol_0. methionyl aminopeptidase, encoded by Photobacterium_phosphoreum_A12_bc58__testmultiplegenomes.RAST.CDS.3368 or Photobacterium_phosphoreum_A12_bc58__testmultiplegenomes.RAST.CDS.2347 or (Photobacterium_phosphoreum_A12_bc58__testmultiplegenomes.RAST.CDS.3973 or Photobacterium_phosphoreum_A12_bc58__testmultiplegenomes.RAST.CDS.1056 or Photobacterium_phosphoreum_A12_bc58__testmultiplegenomes.RAST.CDS.1055) or (Photobacterium_phosphoreum_A12_bc58__testmultiplegenomes.RAST.CDS.1327 or Photobacterium_phosphoreum_A12_bc58__testmultiplegenomes.RAST.CDS.1329 or Photobacterium_phosphoreum_A12_bc58__testmultiplegenomes.RAST.CDS.1330 or Photobacterium_phosphoreum_A12_bc58__testmultiplegenomes.RAST.CDS.1328).
- H2O + Ala-Gln ⇌ L-Alanine + L-Glutamine in the cytosol_0. aminopeptidase (EC 3.4.13.18), encoded by Photobacterium_phosphoreum_A12_bc58__testmultiplegenomes.RAST.CDS.3368 or Photobacterium_phosphoreum_A12_bc58__testmultiplegenomes.RAST.CDS.2347 or (Photobacterium_phosphoreum_A12_bc58__testmultiplegenomes.RAST.CDS.1056 or Photobacterium_phosphoreum_A12_bc58__testmultiplegenomes.RAST.CDS.1055 or Photobacterium_phosphoreum_A12_bc58__testmultiplegenomes.RAST.CDS.3973) or (Photobacterium_phosphoreum_A12_bc58__testmultiplegenomes.RAST.CDS.1328 or Photobacterium_phosphoreum_A12_bc58__testmultiplegenomes.RAST.CDS.1327 or Photobacterium_phosphoreum_A12_bc58__testmultiplegenomes.RAST.CDS.1330 or Photobacterium_phosphoreum_A12_bc58__testmultiplegenomes.RAST.CDS.1329).
- H2O + ala-L-asp-L ⇌ L-Alanine + L-Aspartate in the cytosol_0. aminopeptidase (EC 3.4.13.18), encoded by Photobacterium_phosphoreum_A12_bc58__testmultiplegenomes.RAST.CDS.3368 or Photobacterium_phosphoreum_A12_bc58__testmultiplegenomes.RAST.CDS.2347 or (Photobacterium_phosphoreum_A12_bc58__testmultiplegenomes.RAST.CDS.3973 or Photobacterium_phosphoreum_A12_bc58__testmultiplegenomes.RAST.CDS.1056 or Photobacterium_phosphoreum_A12_bc58__testmultiplegenomes.RAST.CDS.1055) or (Photobacterium_phosphoreum_A12_bc58__testmultiplegenomes.RAST.CDS.1328 or Photobacterium_phosphoreum_A12_bc58__testmultiplegenomes.RAST.CDS.1329 or Photobacterium_phosphoreum_A12_bc58__testmultiplegenomes.RAST.CDS.1330 or Photobacterium_phosphoreum_A12_bc58__testmultiplegenomes.RAST.CDS.1327).
- H2O + Ala-His ⇌ L-Alanine + L-Histidine in the cytosol_0. aminopeptidase (EC 3.4.13.18), encoded by Photobacterium_phosphoreum_A12_bc58__testmultiplegenomes.RAST.CDS.3368 or Photobacterium_phosphoreum_A12_bc58__testmultiplegenomes.RAST.CDS.2347 or (Photobacterium_phosphoreum_A12_bc58__testmultiplegenomes.RAST.CDS.3973 or Photobacterium_phosphoreum_A12_bc58__testmultiplegenomes.RAST.CDS.1056 or Photobacterium_phosphoreum_A12_bc58__testmultiplegenomes.RAST.CDS.1055) or (Photobacterium_phosphoreum_A12_bc58__testmultiplegenomes.RAST.CDS.1330 or Photobacterium_phosphoreum_A12_bc58__testmultiplegenomes.RAST.CDS.1329 or Photobacterium_phosphoreum_A12_bc58__testmultiplegenomes.RAST.CDS.1327 or Photobacterium_phosphoreum_A12_bc58__testmultiplegenomes.RAST.CDS.1328).
- H2O + H+ + met-L-ala-L ⇌ L-Alanine + L-Methionine in the cytosol_0. methionyl aminopeptidase, encoded by Photobacterium_phosphoreum_A12_bc58__testmultiplegenomes.RAST.CDS.3368 or Photobacterium_phosphoreum_A12_bc58__testmultiplegenomes.RAST.CDS.2347 or (Photobacterium_phosphoreum_A12_bc58__testmultiplegenomes.RAST.CDS.3973 or Photobacterium_phosphoreum_A12_bc58__testmultiplegenomes.RAST.CDS.1055 or Photobacterium_phosphoreum_A12_bc58__testmultiplegenomes.RAST.CDS.1056) or (Photobacterium_phosphoreum_A12_bc58__testmultiplegenomes.RAST.CDS.1327 or Photobacterium_phosphoreum_A12_bc58__testmultiplegenomes.RAST.CDS.1329 or Photobacterium_phosphoreum_A12_bc58__testmultiplegenomes.RAST.CDS.1330 or Photobacterium_phosphoreum_A12_bc58__testmultiplegenomes.RAST.CDS.1328).
- trdrd + L-Methionine Sulfoxide ⇌ H2O + L-Methionine + trdox in the cytosol_0. L-methionine-S-oxide reductase (EC 1.8.4.5), encoded by Photobacterium_phosphoreum_A12_bc58__testmultiplegenomes.RAST.CDS.4007 or Photobacterium_phosphoreum_A12_bc58__testmultiplegenomes.RAST.CDS.2837.
- H2O + L-Methionine + trdox ⇌ trdrd + L-Methionine (R)-S-oxide in the cytosol_0. L methionine thioredoxin disulfide S oxidoreductase L methionine R S oxide forming (EC 1.8.4.14), encoded by Photobacterium_phosphoreum_A12_bc58__testmultiplegenomes.RAST.CDS.2352.
- H2S2O3 + O-Acetyl-L-serine + trdrd → Acetate + H+ + Sulfite + L-Cysteine + trdox in the cytosol_0. O3 acetyl L serine thiosulfate 2 amino 2 carboxyethyltransferase reducing L cysteine forming (EC 2.5.1.47, 2.5.1.49), encoded by Photobacterium_phosphoreum_A12_bc58__testmultiplegenomes.RAST.CDS.1438.
- H2O + trdox + Peptide-L-methionine ⇌ trdrd + Peptide-L-methionine (R)-S-oxide in the cytosol_0. peptide-methionine:thioredoxin-disulfide S-oxidoreductase (EC 1.8.4.12), encoded by Photobacterium_phosphoreum_A12_bc58__testmultiplegenomes.RAST.CDS.3031.
- APS + trdrd → AMP + H+ + Sulfite + trdox in the cytosol_0. AMP sulfite thioredoxin disulfide oxidoreductaseadenosine 5 phosphosulfate forming (EC 1.8.4.10), encoded by Photobacterium_phosphoreum_A12_bc58__testmultiplegenomes.RAST.CDS.926.
- H2O2 + trdrd → 2 H2O + trdox in the cytosol_0. hydrogen peroxide reductase (thioredoxin) (EC 1.11.1.-), encoded by Photobacterium_phosphoreum_A12_bc58__testmultiplegenomes.RAST.CDS.3302.
- H2O + Gly-Met ⇌ Glycine + L-Methionine in the cytosol_0. aminopeptidase (EC 3.4.13.18), encoded by Photobacterium_phosphoreum_A12_bc58__testmultiplegenomes.RAST.CDS.3368 or Photobacterium_phosphoreum_A12_bc58__testmultiplegenomes.RAST.CDS.2347 or (Photobacterium_phosphoreum_A12_bc58__testmultiplegenomes.RAST.CDS.3973 or Photobacterium_phosphoreum_A12_bc58__testmultiplegenomes.RAST.CDS.1055 or Photobacterium_phosphoreum_A12_bc58__testmultiplegenomes.RAST.CDS.1056) or (Photobacterium_phosphoreum_A12_bc58__testmultiplegenomes.RAST.CDS.1328 or Photobacterium_phosphoreum_A12_bc58__testmultiplegenomes.RAST.CDS.1327 or Photobacterium_phosphoreum_A12_bc58__testmultiplegenomes.RAST.CDS.1330 or Photobacterium_phosphoreum_A12_bc58__testmultiplegenomes.RAST.CDS.1329).
- H2O + Gly-Leu ⇌ Glycine + L-Leucine in the cytosol_0. Gly-Leu aminopeptidase (EC 3.4.11.2), encoded by Photobacterium_phosphoreum_A12_bc58__testmultiplegenomes.RAST.CDS.3368 or Photobacterium_phosphoreum_A12_bc58__testmultiplegenomes.RAST.CDS.2347 or (Photobacterium_phosphoreum_A12_bc58__testmultiplegenomes.RAST.CDS.1055 or Photobacterium_phosphoreum_A12_bc58__testmultiplegenomes.RAST.CDS.1056 or Photobacterium_phosphoreum_A12_bc58__testmultiplegenomes.RAST.CDS.3973) or (Photobacterium_phosphoreum_A12_bc58__testmultiplegenomes.RAST.CDS.1328 or Photobacterium_phosphoreum_A12_bc58__testmultiplegenomes.RAST.CDS.1327 or Photobacterium_phosphoreum_A12_bc58__testmultiplegenomes.RAST.CDS.1329 or Photobacterium_phosphoreum_A12_bc58__testmultiplegenomes.RAST.CDS.1330).
- H2O + gly-asn-L ⇌ Glycine + L-Asparagine in the cytosol_0. methionyl aminopeptidase, encoded by Photobacterium_phosphoreum_A12_bc58__testmultiplegenomes.RAST.CDS.3368 or Photobacterium_phosphoreum_A12_bc58__testmultiplegenomes.RAST.CDS.2347 or (Photobacterium_phosphoreum_A12_bc58__testmultiplegenomes.RAST.CDS.1056 or Photobacterium_phosphoreum_A12_bc58__testmultiplegenomes.RAST.CDS.1055 or Photobacterium_phosphoreum_A12_bc58__testmultiplegenomes.RAST.CDS.3973) or (Photobacterium_phosphoreum_A12_bc58__testmultiplegenomes.RAST.CDS.1329 or Photobacterium_phosphoreum_A12_bc58__testmultiplegenomes.RAST.CDS.1330 or Photobacterium_phosphoreum_A12_bc58__testmultiplegenomes.RAST.CDS.1327 or Photobacterium_phosphoreum_A12_bc58__testmultiplegenomes.RAST.CDS.1328).
- NADH + H+ + 2-Demethylmenaquinone 8 → NAD + 2-Demethylmenaquinol 8 in the cytosol_0. quinone reductase (EC 1.6.5.2, 1.6.5.3), encoded by Photobacterium_phosphoreum_A12_bc58__testmultiplegenomes.RAST.CDS.2908 or Photobacterium_phosphoreum_A12_bc58__testmultiplegenomes.RAST.CDS.1896 or Photobacterium_phosphoreum_A12_bc58__testmultiplegenomes.RAST.CDS.2909 or Photobacterium_phosphoreum_A12_bc58__testmultiplegenomes.RAST.CDS.2711 or Photobacterium_phosphoreum_A12_bc58__testmultiplegenomes.RAST.CDS.1895 or Photobacterium_phosphoreum_A12_bc58__testmultiplegenomes.RAST.CDS.1286.
- H+ + (CH3)3NO + 2-Demethylmenaquinol 8 ⇌ H2O + (CH3)3N + 2-Demethylmenaquinone 8 in the cytosol_0. Trimethylamine N-oxide reductase (demethylmenaquinol 8), encoded by (Photobacterium_phosphoreum_A12_bc58__testmultiplegenomes.RAST.CDS.1985 or Photobacterium_phosphoreum_A12_bc58__testmultiplegenomes.RAST.CDS.1986) or Photobacterium_phosphoreum_A12_bc58__testmultiplegenomes.RAST.CDS.1983 or Photobacterium_phosphoreum_A12_bc58__testmultiplegenomes.RAST.CDS.1984.
- H+ + (CH3)3NO + Menaquinol 8 ⇌ H2O + (CH3)3N + Menaquinone 8 in the cytosol_0. Trimethylamine N-oxide reductase (menaquinol 8), encoded by (Photobacterium_phosphoreum_A12_bc58__testmultiplegenomes.RAST.CDS.1928 or Photobacterium_phosphoreum_A12_bc58__testmultiplegenomes.RAST.CDS.2559 or Photobacterium_phosphoreum_A12_bc58__testmultiplegenomes.RAST.CDS.2726 or Photobacterium_phosphoreum_A12_bc58__testmultiplegenomes.RAST.CDS.2727 or Photobacterium_phosphoreum_A12_bc58__testmultiplegenomes.RAST.CDS.1929) or (Photobacterium_phosphoreum_A12_bc58__testmultiplegenomes.RAST.CDS.2725 or Photobacterium_phosphoreum_A12_bc58__testmultiplegenomes.RAST.CDS.2836 or Photobacterium_phosphoreum_A12_bc58__testmultiplegenomes.RAST.CDS.2724 or Photobacterium_phosphoreum_A12_bc58__testmultiplegenomes.RAST.CDS.1927 or Photobacterium_phosphoreum_A12_bc58__testmultiplegenomes.RAST.CDS.2558 or Photobacterium_phosphoreum_A12_bc58__testmultiplegenomes.RAST.CDS.2723 or Photobacterium_phosphoreum_A12_bc58__testmultiplegenomes.RAST.CDS.2835).
- NADH + H+ + Menaquinone 8 → NAD + Menaquinol 8 in the cytosol_0. NADH dehydrogenase (menaquinone-8 & 0 protons) (EC 1.6.5.3), encoded by Photobacterium_phosphoreum_A12_bc58__testmultiplegenomes.RAST.CDS.2711 or Photobacterium_phosphoreum_A12_bc58__testmultiplegenomes.RAST.CDS.1286 or Photobacterium_phosphoreum_A12_bc58__testmultiplegenomes.RAST.CDS.1895 or Photobacterium_phosphoreum_A12_bc58__testmultiplegenomes.RAST.CDS.2908 or Photobacterium_phosphoreum_A12_bc58__testmultiplegenomes.RAST.CDS.2909 or Photobacterium_phosphoreum_A12_bc58__testmultiplegenomes.RAST.CDS.1896.
- DMSO + Menaquinol 8 ⇌ H2O + Methyl sulfide + Menaquinone 8 in the cytosol_0. Dimethyl sulfoxide reductase (Menaquinol 8), encoded by (Photobacterium_phosphoreum_A12_bc58__testmultiplegenomes.RAST.CDS.1986 or Photobacterium_phosphoreum_A12_bc58__testmultiplegenomes.RAST.CDS.1985) or Photobacterium_phosphoreum_A12_bc58__testmultiplegenomes.RAST.CDS.1983 or Photobacterium_phosphoreum_A12_bc58__testmultiplegenomes.RAST.CDS.1984.
- DMSO + 2-Demethylmenaquinol 8 ⇌ H2O + Methyl sulfide + 2-Demethylmenaquinone 8 in the cytosol_0. Dimethyl sulfoxide reductase (Demethylmenaquinol 8), encoded by (Photobacterium_phosphoreum_A12_bc58__testmultiplegenomes.RAST.CDS.1986 or Photobacterium_phosphoreum_A12_bc58__testmultiplegenomes.RAST.CDS.1985) or Photobacterium_phosphoreum_A12_bc58__testmultiplegenomes.RAST.CDS.1983 or Photobacterium_phosphoreum_A12_bc58__testmultiplegenomes.RAST.CDS.1984.
- L-Lactate + Menaquinone 8 → Pyruvate + Menaquinol 8 in the cytosol_0. L-Lactate dehydrogenase (menaquinone) (EC 1.1.2.3), encoded by Photobacterium_phosphoreum_A12_bc58__testmultiplegenomes.RAST.CDS.2382.
- S-Dihydroorotate + Menaquinone 8 → Orotate + Menaquinol 8 in the cytosol_0. dihydroorotic acid (menaquinone-8) (EC 1.3.3.1), encoded by Photobacterium_phosphoreum_A12_bc58__testmultiplegenomes.RAST.CDS.2343.
- Glycerol-3-phosphate + CDP-1,2-diisopentadecanoylglycerol ⇌ CMP + Diisopentadecanoylphosphatidylglycerophosphate in the cytosol_0. isopentadecanoyl-CDPdiacylglycerol:sn-glycerol-3-phosphate 3-phosphatidyltransferase (EC 2.7.8.5), encoded by Photobacterium_phosphoreum_A12_bc58__testmultiplegenomes.RAST.CDS.2681.
- H2O + Diisopentadecanoylphosphatidylglycerophosphate → Phosphate + H+ + Diisopentadecanoylphosphatidylglycerol in the cytosol_0. isopentadecanoyl-Phosphatidylglycerophosphate phosphohydrolase (EC 3.1.3.27), encoded by (Photobacterium_phosphoreum_A12_bc58__testmultiplegenomes.RAST.CDS.1371 or Photobacterium_phosphoreum_A12_bc58__testmultiplegenomes.RAST.CDS.1372) or Photobacterium_phosphoreum_A12_bc58__testmultiplegenomes.RAST.CDS.2260.
- Glycerol-3-phosphate + fa4coa → CoA + 1-anteisopentadecanoyl-sn-glycerol 3-phosphate in the cytosol_0. anteisopentadecanoyl-glycerol-3-phosphate O-acyltransferase (EC 2.3.1.15), encoded by Photobacterium_phosphoreum_A12_bc58__testmultiplegenomes.RAST.CDS.495.
- Glycerol-3-phosphate + fa11coa → CoA + 1-isoheptadecanoyl-sn-glycerol 3-phosphate in the cytosol_0. isoheptadecanoyl-glycerol-3-phosphate O-acyltransferase (EC 2.3.1.15), encoded by Photobacterium_phosphoreum_A12_bc58__testmultiplegenomes.RAST.CDS.495.
- H2O + 2-dodecanoyl-sn-glycerol 3-phosphate ⇌ 2 H+ + Glycerol-3-phosphate + ddca in the cytosol_0. Lysophospholipase L2 (2-acylglycerophosphotidate, n-C12:0) (EC 3.1.1.5), encoded by Photobacterium_phosphoreum_A12_bc58__testmultiplegenomes.RAST.CDS.4333 or Photobacterium_phosphoreum_A12_bc58__testmultiplegenomes.RAST.CDS.525 or Photobacterium_phosphoreum_A12_bc58__testmultiplegenomes.RAST.CDS.4334.
- H2O + 1-dodecanoyl-sn-glycerol 3-phosphate ⇌ H+ + Glycerol-3-phosphate + ddca in the cytosol_0. Lysophospholipase L1 (2-acylglycerophosphotidate, n-C12:0) (periplasm) (EC 3.1.1.5), encoded by Photobacterium_phosphoreum_A12_bc58__testmultiplegenomes.RAST.CDS.4333 or Photobacterium_phosphoreum_A12_bc58__testmultiplegenomes.RAST.CDS.525 or Photobacterium_phosphoreum_A12_bc58__testmultiplegenomes.RAST.CDS.4334.